Nicotinate and nicotinamide metabolism - Papilio polytes (common Mormon)
KEGG pathway ppot00760
Organism: Papilio polytes (common Mormon) (Eukaryotes > Animals > Insects > Lepidoptera)
The steps and any description are KEGG's general ones. This genome's genes are matched to them by orthology.
Class: Metabolism > Metabolism of cofactors and vitamins

[Reactions]
- Nicotinate D-ribonucleotide <=> Deamino-NAD+. ATP + Nicotinate D-ribonucleotide <=> Diphosphate + Deamino-NAD+ (R03005, EC 2.7.7.1, 2.7.7.18). Catalysed by nicotinamide mononucleotide adenylyltransferase: Nmnat (106105975).
- Deamino-NAD+ => NAD+. ATP + Deamino-NAD+ + L-Glutamine + H2O <=> AMP + Diphosphate + NAD+ + L-Glutamate (R00257, EC 6.3.5.1). Catalysed by NAD+ synthase (glutamine-hydrolysing): Nadsyn (106100379).
- Nicotinate D-ribonucleotide <=> Nicotinate. Nicotinate D-ribonucleotide + Diphosphate + ADP + Orthophosphate <=> Nicotinate + 5-Phospho-alpha-D-ribose 1-diphosphate + ATP + H2O + H+ (R01724, EC 6.3.4.21). Catalysed by nicotinate phosphoribosyltransferase: Naprt (106100747).
- Nicotinate D-ribonucleotide => Nicotinate D-ribonucleoside. Nicotinate D-ribonucleotide + H2O <=> Nicotinate D-ribonucleoside + Orthophosphate (R03346, EC 3.1.3.5). Catalysed by 5'-nucleotidase: 106102830, Nt5b (106103018).
- Nicotinate D-ribonucleoside <=> Nicotinate. Nicotinate D-ribonucleoside + Orthophosphate <=> Nicotinate + alpha-D-Ribose 1-phosphate + H+ (R02295, EC 2.4.2.1). Catalysed by purine-nucleoside phosphorylase: 106104657.
- Nicotinate D-ribonucleoside => Nicotinate D-ribonucleotide. Nicotinate D-ribonucleotide + ADP <=> Nicotinate D-ribonucleoside + ATP (R03347, EC 2.7.1.173). Catalysed by nicotinamide/nicotinate riboside kinase: 106110958.
- NAD+ => Nicotinamide. NAD+ + H2O <=> Nicotinamide + ADP-ribose (R00102, EC 3.2.2.6). Catalysed by NAD(+) hydrolase SARM1: Sarm (106109138).
- Nicotinamide D-ribonucleotide <=> NAD+. ATP + Nicotinamide D-ribonucleotide <=> Diphosphate + NAD+ (R00137, EC 2.7.7.1, 2.7.7.18). Catalysed by nicotinamide mononucleotide adenylyltransferase: Nmnat.
- NAD+ => NADP+. ATP + NAD+ <=> ADP + NADP+ (R00104, EC 2.7.1.23). Catalysed by NAD+ kinase: Nadk2 (106101796), 106105161.
- NAD+ => Nicotinamide. NAD+ + Histone N6-acetyl-L-lysine + H2O <=> Nicotinamide + Histone-L-lysine + O-Acetyl-ADP-ribose + H+ (R10633, EC 2.3.1.286). Catalysed by NAD-dependent protein deacetylase sirtuin 2: Sirt2 (106110482); NAD-dependent protein deacetylase/lipoamidase sirtuin 4: Sirt4 (106106565); NAD-dependent protein deacetylase sirtuin 5: 106103759; NAD-dependent protein deacetylase sirtuin 6: Sirt6 (106104779).
- NAD+ => Nicotinamide. NAD+ + Protein N6-acetyl-L-lysine + H2O <=> Nicotinamide + Protein lysine + O-Acetyl-ADP-ribose + H+ (R10634, EC 2.3.1.286). Catalysed by NAD-dependent protein deacetylase sirtuin 2: Sirt2; NAD-dependent protein deacetylase/lipoamidase sirtuin 4: Sirt4; NAD-dependent protein deacetylase sirtuin 5: 106103759; NAD-dependent protein deacetylase sirtuin 6: Sirt6.
- NAD+ <=> NADP+. NADPH + NAD+ + H+ <=> NADP+ + NADH + H+ (R13176, EC 7.1.1.1). Catalysed by proton-translocating NAD(P)+ transhydrogenase: 106110965.
- Nicotinamide D-ribonucleotide => Nicotinamide-beta-riboside. Nicotinamide D-ribonucleotide + H2O <=> Nicotinamide-beta-riboside + Orthophosphate (R02323, EC 3.1.3.5). Catalysed by 5'-nucleotidase: 106102830, Nt5b.
- Nicotinamide-beta-riboside <=> Nicotinamide. Nicotinamide-beta-riboside + Orthophosphate <=> Nicotinamide + alpha-D-Ribose 1-phosphate (R02294, EC 2.4.2.1). Catalysed by purine-nucleoside phosphorylase: 106104657.
- Nicotinamide-beta-riboside => Nicotinamide D-ribonucleotide. ATP + Nicotinamide-beta-riboside <=> ADP + Nicotinamide D-ribonucleotide (R02324, EC 2.7.1.22). Catalysed by nicotinamide/nicotinate riboside kinase: 106110958.
